Lysine biosynthesis II

Organism: Brachypodium distachyon
Source: Plant Reactome R-BDI-1119283; GO: obsolete L-lysine biosynthetic process via diaminopimelate and L-2-acetamido-6-oxoheptanedioate (GO:0033360)

Inferred computationally, by protein orthology, from the curated rice pathway; names of forms and residue numbers follow that pathway's proteins.

Parent pathway: Amino acid biosynthesis

Steps, following the curated links (steps without a link are placed after those that make their inputs):

1. aspartate kinase
Inputs: L-Asp + ATP
Outputs: L-aspartyl-4-phosphate + ADP
Takes place in: cytosol
Catalysed by: aspartate kinase, aspartate kinase activity (EC 2.7.2.4)
Where:
  L-Asp = L-aspartate(1-)
  L-aspartyl-4-phosphate = 4-phospho-L-aspartic acid
  aspartate kinase = any of LOC100843234, LOC100835243, LOC100834482, LOC100835465
Next: step 2
Leads on, in another pathway, to: aspartate-semialdehyde dehydrogenase plastidic (in Lysine biosynthesis VI)

2. aspartate-semialdehyde dehydrogenase
Inputs: L-aspartyl-4-phosphate + NADPH + H+
Outputs: L-aspartate-semialdehyde + NADP+ + Pi
Takes place in: cytosol
Catalysed by: aspartate-semialdehyde dehydrogenase, aspartate-semialdehyde dehydrogenase (NADP+) activity (EC 1.2.1.11)
Where:
  L-aspartate-semialdehyde = L-aspartic 4-semialdehyde
  aspartate-semialdehyde dehydrogenase = any of LOC100827960, LOC100826805
Next: step 3
Leads on, in another pathway, to: homoserine dehydrogenase (in Homoserine biosynthesis)

3. dihydrodipicolinate synthase
Inputs: L-aspartate-semialdehyde + PYR
Outputs: L-2,3-dihydrodipicolinate + 2 H2O
Takes place in: cytosol
Catalysed by: Homologues of dihydrodipicolinate synthase (LOC_OS04G48540.1), 4-hydroxy-tetrahydrodipicolinate synthase activity (EC 4.3.3.7)
Where:
  PYR = pyruvate
  L-2,3-dihydrodipicolinate = (S)-2,3-dihydrodipicolinic acid
  Homologues of dihydrodipicolinate synthase (LOC_OS04G48540.1) = any of LOC100827466, LOC100834273
Next: step 4
Leads on, in another pathway, to: dihydrodipicolinate reductase plastidic (in Lysine biosynthesis VI)

4. dihydrodipicolinate reductase
Inputs: L-2,3-dihydrodipicolinate + NAD(P)H + H+
Outputs: tetrahydrodipicolinate + NAD(P)+
Takes place in: cytosol
Catalysed by: dihydrodipicolinate reductase, 4-hydroxy-tetrahydrodipicolinate reductase activity (EC 1.17.1.8)
Where:
  NAD(P)H = any of NADH, NADPH
  tetrahydrodipicolinate = (S)-2,3,4,5-tetrahydrodipicolinate(2-)
  NAD(P)+ = any of NAD+, NADP+
  dihydrodipicolinate reductase = any of LOC100820874, LOC100827960, LOC100834116, LOC100845415, LOC100838646, LOC100821746, LOC100826763, Homologues of glyceraldehyde-3-phosphate dehydrogenase (LOC_OS08G03290.1)
  Homologues of glyceraldehyde-3-phosphate dehydrogenase (LOC_OS08G03290.1) = any of LOC100843479, LOC100843785, LOC100845915
Leads on, in another pathway, to: diaminopimelate aminotransferase plastidic (in Lysine biosynthesis VI)

5. diaminopimelate decarboxylase
Inputs: meso-diaminopimelate
Outputs: CO2 + L-Lys
Takes place in: cytosol
Catalysed by: LOC100834023, diaminopimelate decarboxylase activity (EC 4.1.1.20)
Where:
  meso-diaminopimelate = meso-2,6-diaminopimelic acid
  L-Lys = L-lysinium(1+)

Participating genes (18): LOC100820874, LOC100821746, LOC100826763, LOC100826805, LOC100827466, LOC100827960, LOC100834023, LOC100834116, LOC100834273, LOC100834482, LOC100835243, LOC100835465, LOC100838646, LOC100843234, LOC100843479, LOC100843785, LOC100845415, LOC100845915